Terpenoid biosynthesis in Lomentospora prolificans

Class: Secondary metabolite biosynthesis. Proteins placed by automatic annotation (unreviewed entries).

Member: 4-hydroxybenzoate polyprenyltransferase (EC 2.5.1.39). Genes: jhhlp_000441 (A0A2N3NKZ1)
  an all-trans-polyprenyl diphosphate + 4-hydroxybenzoate = a 4-hydroxy-3-(all-trans-polyprenyl)benzoate + diphosphate [RHEA:44504]
